DDX58/IFIH1-mediated induction of interferon-alpha/beta

Organism: Rattus norvegicus
Source: Reactome R-RNO-168928

Inferred computationally, by protein orthology, from the curated human pathway; names of forms and residue numbers follow that pathway's proteins.

Parent pathway: Innate Immune System
Child pathways:
- TRAF6 mediated IRF7 activation
- TRAF6 mediated NF-kB activation
- TRAF3-dependent IRF activation pathway
- Negative regulators of RIG-I/MDA5 signaling

PMID: 16214811, 18701081, 17942531, 26136565, 16641297, 17395582, 18989317, 17683970, 15208624

Steps (the source gives no order):

Step 1: HSP90 binds TBK1 and IRF3
Reaction: HSP90 dimer + IRF3 + TBK1 => HSP90:TBK1:IRF3
Location: cytosol
Where:
  HSP90 dimer = any of HSP90, HSP90-beta dimer
  HSP90 = complex of 2 Hsp90aa1(2-732)
  HSP90-beta dimer = complex of 2 Hsp90ab1(2-724)
  HSP90:TBK1:IRF3 = complex of HSP90 dimer, IRF3, TBK1
PMID: 21781956, 16153868, 12526792, 25609812, 24866464, 16127453, 16125763, 27402847, 16394098, 33019591, 29743370, 20628368

Step 2: MAVS binds TOMM70
Reaction: TOMM70 + MAVS => MAVS:TOMM70
Location: mitochondrial outer membrane
Where:
  MAVS:TOMM70 = complex of TOMM70, MAVS
PMID: 21781956, 16153868, 25609812, 16127453, 16125763, 12526792, 24866464, 27402847, 16394098, 32728199, 20955164, 33019591, 20628368

Participating genes (sub-pathways included) (36): A0A8I6AL23, A0A8I6GJ67, Ager, App, Chuk, Crebbp, Cyld, Ep300, Hmgb1-ps33, Hmgb1-ps34, Hmgb1l2, Hsp90aa1, Hsp90ab1, Ikbkb, Ikbke, Ikbkg, Irf3, Irf7, Mavs, Nfkb1, Nfkbia, Nfkbib, Nkiras1, Nkiras2, Nlrx1, Q5U2Z4, Rela, Rig1, Rps27a, S100b, Tax1bp1, Tbk1, Tomm70, Uba52, Ubb, Ubc